Polypeptide chain elongation in Tetradesmus obliquus

Class: Protein biosynthesis. Proteins placed by automatic annotation (unreviewed entries).

Member. Genes: BQ4739_LOCUS9360 (A0A383VU82), BQ4739_LOCUS12123 (A0A383W2Z9)
  ATP + H2O = ADP + phosphate + H(+) [RHEA:13065]
Other members. Genes: BQ4739_LOCUS4693 (A0A383VHF1), BQ4739_LOCUS10413 (A0A383VXH8), BQ4739_LOCUS10607 (A0A383VZN7)
